A KEGG organism pathway
Organism: Apilactobacillus kunkeei (Prokaryotes > Bacteria > Bacilli > Apilactobacillus)
Genes are placed on KEGG's reference pathway by orthology. The organism may not use every step.

## Interactions and regulation (reference wiring, genes placed by orthology)
Key: -> activation, -| inhibition, => induced expression, =| repressed expression, --- binding, -+- dissociation, ..> indirect effect, -/- lost interaction, ... state change.
APS55_07525 [iscS]/APS55_05570 [iscS] -> APS55_07520 [thiI]

## Genes
APS55_07525: aminotransferase V [K04487; EC 2.8.1.7]
APS55_05570: cysteine desulfurase NifS [K04487; EC 2.8.1.7]
APS55_05580: tRNA-specific 2-thiouridylase [K00566; EC 2.8.1.13]
APS55_07520: thiamine biosynthesis protein ThiI [K03151; EC 2.8.1.4]

Name of this pathway: Sulfur relay system - Apilactobacillus kunkeei
KEGG pathway lku04122
Class: Genetic Information Processing > Folding, sorting and degradation
